Organism: Holdemanella biformis DSM 3989. Proteins placed by automatic annotation (unreviewed entries).

Sub-pathway: (S)-malate from fumarate
Step 1 of 1: fumarate hydratase (EC 4.2.1.2). Genes: fumC (EUBIFOR_00180, B7C7N2)
  (S)-malate = fumarate + H2O [RHEA:12460]

Not placed at a step:
Other members. Genes: EUBIFOR_00049 (B7C7A2), EUBIFOR_00050 (B7C7A3)

Pathway: tricarboxylic acid cycle (carbohydrate metabolism) in Holdemanella biformis DSM 3989.
